Photobacterium_phosphoreum_S19_bc15_testmultiplegenomes (TheMEMOLab/SalmonMicrobialGenomeAtlas_SMGA): Thiamine metabolism
Organism: Photobacterium phosphoreum
10 reactions and 9 genes.
The model file names no subsystems; reactions are grouped by the subsystem or pathway that their identifiers have in BiGG, VMH, KEGG or MetaCyc, so a group may be only a fragment of its pathway.

- H2O + Thiamin => H+ + 4-Amino-5-hydroxymethyl-2-methylpyrimidine + 4-Methyl-5-(2-hydroxyethyl)-thiazole in the cytosol. Thiamin hydrolase (EC 3.5.99.2), encoded by Photobacterium_phosphoreum_S19_bc15__testmultiplegenomes.RAST.CDS.3092.
- ATP + 4-Amino-5-hydroxymethyl-2-methylpyrimidine => H+ + ADP + 4-Amino-2-methyl-5-phosphomethylpyrimidine in the cytosol. ATP 4 amino 5 hydroxymethyl 2 methylpyrimidine 5 phosphotransferase (EC 2.7.1.49), encoded by Photobacterium_phosphoreum_S19_bc15__testmultiplegenomes.RAST.CDS.3088.
- ATP + H+ + 4-Amino-2-methyl-5-phosphomethylpyrimidine => ADP + 2-Methyl-4-amino-5-hydroxymethylpyrimidine diphosphate in the cytosol. ATP 4 amino 2 methyl 5 phosphomethylpyrimidine phosphotransferase (EC 2.7.4.7), encoded by Photobacterium_phosphoreum_S19_bc15__testmultiplegenomes.RAST.CDS.3088.
- 4-Methyl-5-(2-phosphoethyl)-thiazole + 2-Methyl-4-amino-5-hydroxymethylpyrimidine diphosphate => Diphosphate + Thiamin monophosphate in the cytosol. 2 methyl 4 amino 5 hydroxymethylpyrimidine diphosphate 4 methyl 5 2 phosphoethyl thiazole 2 methyl 4 aminopyridine 5 methenyltransferase (EC 2.5.1.3), encoded by Photobacterium_phosphoreum_S19_bc15__testmultiplegenomes.RAST.CDS.283 or Photobacterium_phosphoreum_S19_bc15__testmultiplegenomes.RAST.CDS.3094.
- ATP + H+ + Thiamin monophosphate => ADP + Thiamine diphosphate in the cytosol. ATP thiamin phosphate phosphotransferase (EC 2.7.4.16), encoded by Photobacterium_phosphoreum_S19_bc15__testmultiplegenomes.RAST.CDS.2740.
- 2 H+ + 2-Methyl-4-amino-5-hydroxymethylpyrimidine diphosphate + 2-(2-Carboxy-4-methylthiazol-5-yl)ethyl phosphate => Diphosphate + CO2 + Thiamin monophosphate in the cytosol. thiamine phosphate diphosphorylase (EC 2.5.1.3), encoded by Photobacterium_phosphoreum_S19_bc15__testmultiplegenomes.RAST.CDS.3094 or Photobacterium_phosphoreum_S19_bc15__testmultiplegenomes.RAST.CDS.283.
- S-Adenosyl-L-methionine + 5-amino-1-(5-phospho-D-ribosyl)imidazole <=> H+ + L-Methionine + Formate + 4-Amino-2-methyl-5-phosphomethylpyrimidine + 5'-Deoxyadenosine + Carbon monoxide in the cytosol. thiC gene name (EC 4.1.99.17), encoded by Photobacterium_phosphoreum_S19_bc15__testmultiplegenomes.RAST.CDS.284.
- ATP + 4-Methyl-5-(2-hydroxyethyl)-thiazole => H+ + ADP + 4-Methyl-5-(2-phosphoethyl)-thiazole in the cytosol. ATP 4 methyl 5 2 hydroxyethyl thiazole 2 phosphotransferase (EC 2.7.1.50), encoded by Photobacterium_phosphoreum_S19_bc15__testmultiplegenomes.RAST.CDS.3093.
- ATP + Thiamin => H+ + ADP + Thiamin monophosphate in the cytosol. ATP thiamine phosphotransferase (EC 2.7.1.89), encoded by Photobacterium_phosphoreum_S19_bc15__testmultiplegenomes.RAST.CDS.2302.
- H+ + Pyruvate + Glyceraldehyde 3-phosphate => CO2 + 1-deoxy-D-xylulose 5-phosphate in the cytosol. 1 Deoxy D xylulose 5 phosphate pyruvate lyase carboxylating (EC 2.2.1.7), encoded by Photobacterium_phosphoreum_S19_bc15__testmultiplegenomes.RAST.CDS.2738.